D-ribose degradation in Aerococcus suis

Class: Carbohydrate metabolism. Proteins placed by automatic annotation (unreviewed entries).

Sub-pathway: D-ribose 5-phosphate from beta-D-ribopyranose
Step 2 of 2: ribokinase (EC 2.7.1.15). Genes: rbsK (SAMN04487984_1252, A0A1W1ZCV3)
  D-ribose + ATP = D-ribose 5-phosphate + ADP + H(+) [RHEA:13697]
